Inositol phosphate metabolism - Oncorhynchus keta (chum salmon)
KEGG pathway oke00562
Organism: Oncorhynchus keta (chum salmon) (Eukaryotes > Animals > Fishes > other Teleostei)
Derived from the reference map by orthology, which does not show that the pathway is active here.
Class: Metabolism > Carbohydrate metabolism

[Inositol phosphate metabolism, PI=> PIP2 => Ins(1,4,5)P3 => Ins(1,3,4,5)P4 (module M00130, complete in this genome)]
(1) 1-Phosphatidyl-D-myo-inositol => 1-Phosphatidyl-1D-myo-inositol 4-phosphate. ATP + 1-Phosphatidyl-D-myo-inositol <=> ADP + 1-Phosphatidyl-1D-myo-inositol 4-phosphate (R03361, EC 2.7.1.67). Catalysed by phosphatidylinositol 4-kinase A: 118387778, 118391602; phosphatidylinositol 4-kinase type 2: pi4k2a (118376177), 118398689, 118402788, pi4k2b (127928186); phosphatidylinositol 4-kinase B: pi4kb (118373329), 118398134, 118399369.
(2) 1-Phosphatidyl-1D-myo-inositol 4-phosphate => 1-Phosphatidyl-D-myo-inositol 4,5-bisphosphate. ATP + 1-Phosphatidyl-1D-myo-inositol 4-phosphate <=> ADP + 1-Phosphatidyl-D-myo-inositol 4,5-bisphosphate (R03469, EC 2.7.1.68). Catalysed by 1-phosphatidylinositol-4-phosphate 5-kinase: 118373934, 118376017, 118377295, 118382603, 118385335, 118387503, pip5k1ca (118389072), 118393317, 118399086, 118402502, 127919192; phosphatidylinositol-4-phosphate 5-kinase-like protein 1: 118358197, 118385535, pip5kl1 (118387348), 118393049.
(3) 1-Phosphatidyl-D-myo-inositol 4,5-bisphosphate => D-myo-Inositol 1,4,5-trisphosphate. 1-Phosphatidyl-D-myo-inositol 4,5-bisphosphate + H2O <=> D-myo-Inositol 1,4,5-trisphosphate + 1,2-Diacyl-sn-glycerol (R03435, EC 3.1.4.11). Catalysed by phosphatidylinositol phospholipase C, gamma-1: plcg1 (118371157), 118372761; phosphatidylinositol phospholipase C, delta: plcd3b (118363277), 118365235, 118367167, plcd4a (118370183), plcd1b (118373807), plcd1a (118379547), 118383476, 118384478, plcd4b (118385935); phosphatidylinositol phospholipase C, beta: 118362179, 118368378, 118369074, 118377104, 118378260, 118386625, 118392239, 118397711, 127915537; phosphatidylinositol phospholipase C, gamma-2: plcg2 (118401316); phosphatidylinositol phospholipase C, epsilon: 118357496, 118368161, 118369849, 118398895; phosphatidylinositol phospholipase C, zeta: 127920812; phosphatidylinositol phospholipase C, eta: plch2a (118360214), 118378311, 118378480, 118379657, plch2b (118400025).
(4) D-myo-Inositol 1,4,5-trisphosphate => 1D-myo-Inositol 1,3,4,5-tetrakisphosphate. ATP + D-myo-Inositol 1,4,5-trisphosphate <=> ADP + 1D-myo-Inositol 1,3,4,5-tetrakisphosphate (R03433, EC 2.7.1.127). Catalysed by 1D-myo-inositol-triphosphate 3-kinase: 118369103, 118372814, 118386164, itpkb (118386930), 118390236, 118391300, 118397105, 118398624.

[Inositol phosphate metabolism, Ins(1,3,4,5)P4 => Ins(1,3,4)P3 => myo-inositol (module M00131, complete in this genome)]
(1) 1D-myo-Inositol 1,3,4,5-tetrakisphosphate => 1D-myo-Inositol 1,3,4-trisphosphate. 1D-myo-Inositol 1,3,4,5-tetrakisphosphate + H2O <=> 1D-myo-Inositol 1,3,4-trisphosphate + Orthophosphate (R03430, EC 3.1.3.56). Catalysed by inositol polyphosphate 5-phosphatase INPP5A: 118358339, 118369550, 118393208, inpp5a (118401457); inositol polyphosphate 5-phosphatase INPP5J/K: 118358376, 118384822, 118385193, 118387640, 118393247, 118397234, 127919503.
(2) 1D-myo-Inositol 1,3,4-trisphosphate => D-myo-Inositol 3,4-bisphosphate. 1D-myo-Inositol 1,3,4-trisphosphate + H2O <=> D-myo-Inositol 3,4-bisphosphate + Orthophosphate (R03427, EC 3.1.3.57). Catalysed by inositol polyphosphate 1-phosphatase: inpp1 (118388721), 118400426.
(3) D-myo-Inositol 3,4-bisphosphate => 1D-myo-Inositol 3-phosphate. D-myo-Inositol 3,4-bisphosphate + H2O <=> 1D-myo-Inositol 3-phosphate + Orthophosphate (R04372, EC 3.1.3.66). Catalysed by inositol polyphosphate-4-phosphatase: 118366598, 118373765, 118378614, 118380626, 118382984, inpp4aa (118385817), 127916402.
(4) 1D-myo-Inositol 3-phosphate => myo-Inositol. 1D-myo-Inositol 3-phosphate + H2O <=> myo-Inositol + Orthophosphate (R01187, EC 3.1.3.25). Catalysed by myo-inositol-1(or 4)-monophosphatase: 118361457, impa2 (118371075), 118394366.

[Inositol phosphate metabolism, Ins(1,3,4)P3 => phytate (module M00132, complete in this genome)]
(1) 1D-myo-Inositol 1,3,4-trisphosphate => 1D-myo-Inositol 1,3,4,6-tetrakisphosphate. ATP + 1D-myo-Inositol 1,3,4-trisphosphate <=> ADP + 1D-myo-Inositol 1,3,4,6-tetrakisphosphate (R03429, EC 2.7.1.159). Catalysed by inositol-1,3,4-trisphosphate 5/6-kinase / inositol-tetrakisphosphate 1-kinase: 118362552, 118368256, 118396942, itpk1a (118398525).
(2) 1D-myo-Inositol 1,3,4,6-tetrakisphosphate => 1D-myo-Inositol 1,3,4,5,6-pentakisphosphate. ATP + 1D-myo-Inositol 1,3,4,6-tetrakisphosphate <=> ADP + 1D-myo-Inositol 1,3,4,5,6-pentakisphosphate (R03478, EC 2.7.1.140). Catalysed by inositol-polyphosphate multikinase: ipmkb (118357461), 118368497.
(3) 1D-myo-Inositol 1,3,4,5,6-pentakisphosphate => Phytic acid. Phytic acid + ADP <=> 1D-myo-Inositol 1,3,4,5,6-pentakisphosphate + ATP (R05202, EC 2.7.1.158). Catalysed by inositol-pentakisphosphate 2-kinase: 118379714, 118381784.

[Further reactions]
1-Phosphatidyl-D-myo-inositol => Inositol 1-phosphate. 1-Phosphatidyl-D-myo-inositol + H2O <=> Inositol 1-phosphate + 1,2-Diacyl-sn-glycerol (R03332, EC 3.1.4.11, 4.6.1.13). Catalysed by phosphatidylinositol phospholipase C, gamma-1: plcg1, 118372761; 1-phosphatidylinositol phosphodiesterase: 118364423, si:dkey-266f7.9 (118398086); phosphatidylinositol phospholipase C, delta: plcd3b, 118365235, 118367167, plcd4a, plcd1b, plcd1a, 118383476, 118384478, plcd4b; phosphatidylinositol phospholipase C, beta: 118362179, 118368378, 118369074, 118377104, 118378260, 118386625, 118392239, 118397711, 127915537; phosphatidylinositol phospholipase C, gamma-2: plcg2; phosphatidylinositol phospholipase C, epsilon: 118357496, 118368161, 118369849, 118398895; phosphatidylinositol phospholipase C, zeta: 127920812; phosphatidylinositol phospholipase C, eta: plch2a, 118378311, 118378480, 118379657, plch2b.
Inositol 1-phosphate => myo-Inositol. Inositol 1-phosphate + H2O <=> myo-Inositol + Orthophosphate (R01185, EC 3.1.3.25). Catalysed by myo-inositol-1(or 4)-monophosphatase: 118361457, impa2, 118394366.
3-Oxopropanoate => Acetyl-CoA. 3-Oxopropanoate + CoA + NAD+ <=> Acetyl-CoA + CO2 + NADH + H+ (R00705, EC 1.2.1.18, 1.2.1.27). Catalysed by malonate-semialdehyde dehydrogenase (acetylating) / methylmalonate-semialdehyde dehydrogenase: aldh6a1 (118362509), 118387071, 118398414.
3-Oxopropanoate => Acetyl-CoA. 3-Oxopropanoate + CoA + NADP+ <=> Acetyl-CoA + CO2 + NADPH + H+ (R00706, EC 1.2.1.18). Catalysed by malonate-semialdehyde dehydrogenase (acetylating) / methylmalonate-semialdehyde dehydrogenase: aldh6a1, 118387071, 118398414.
Glycerone phosphate => D-Glyceraldehyde 3-phosphate. D-Glyceraldehyde 3-phosphate <=> Glycerone phosphate (R01015, EC 5.3.1.1). Catalysed by triosephosphate isomerase (TIM): 118364250, 118367324, 118398208, 118399285.
myo-Inositol => D-Glucuronate. myo-Inositol + Oxygen <=> D-Glucuronate + H2O (R01184, EC 1.13.99.1). Catalysed by inositol oxygenase: miox (118396773).
myo-Inositol => 1-Phosphatidyl-D-myo-inositol. CDP-diacylglycerol + myo-Inositol <=> CMP + 1-Phosphatidyl-D-myo-inositol (R01802, EC 2.7.8.11). Catalysed by CDP-diacylglycerol--inositol 3-phosphatidyltransferase: cdipt (118384311).
1-Phosphatidyl-D-myo-inositol => 1-Phosphatidyl-1D-myo-inositol 3-phosphate. ATP + 1-Phosphatidyl-D-myo-inositol <=> ADP + 1-Phosphatidyl-1D-myo-inositol 3-phosphate (R03362, EC 2.7.1.137, 2.7.1.154). Catalysed by phosphatidylinositol 3-kinase: pik3c3 (118392109); phosphatidylinositol-4-phosphate 3-kinase: 118358788, 118373455, 118381216, pik3c2g (118383497), 118396414.
1-Phosphatidyl-1D-myo-inositol 3-phosphate => 1-Phosphatidyl-D-myo-inositol. 1-Phosphatidyl-1D-myo-inositol 3-phosphate + H2O <=> 1-Phosphatidyl-D-myo-inositol + Orthophosphate (R03363, EC 3.1.3.64, 3.1.3.67). Catalysed by myotubularin: mtm1 (118378588), 118392210; phosphatidylinositol-3,4,5-trisphosphate 3-phosphatase and dual-specificity protein phosphatase PTEN: 118357469, 118368423, 118369719, 118400200.
Phosphatidylinositol-3,4,5-trisphosphate => 1-Phosphatidyl-D-myo-inositol 4,5-bisphosphate. Phosphatidylinositol-3,4,5-trisphosphate + H2O <=> 1-Phosphatidyl-D-myo-inositol 4,5-bisphosphate + Orthophosphate (R04513, EC 3.1.3.67). Catalysed by phosphatidylinositol-3,4,5-trisphosphate 3-phosphatase and dual-specificity protein phosphatase PTEN: 118357469, 118368423, 118369719, 118400200.
1-Phosphatidyl-D-myo-inositol 4,5-bisphosphate => 1-Phosphatidyl-1D-myo-inositol 4-phosphate. 1-Phosphatidyl-D-myo-inositol 4,5-bisphosphate + H2O <=> 1-Phosphatidyl-1D-myo-inositol 4-phosphate + Orthophosphate (R04404, EC 3.1.3.36). Catalysed by inositol polyphosphate 5-phosphatase INPP5B/F: ocrl (118363626), 118364265, inpp5b (118367336), 118380080; inositol polyphosphate 5-phosphatase INPP5E: 118358162, 118393037; synaptojanin: synj1 (118374554).
1-Phosphatidyl-1D-myo-inositol 4-phosphate => 1-Phosphatidyl-1D-myo-inositol 3,4-bisphosphate. ATP + 1-Phosphatidyl-1D-myo-inositol 4-phosphate <=> ADP + 1-Phosphatidyl-1D-myo-inositol 3,4-bisphosphate (R05795, EC 2.7.1.154). Catalysed by phosphatidylinositol-4-phosphate 3-kinase: 118358788, 118373455, 118381216, pik3c2g, 118396414.
1-Phosphatidyl-1D-myo-inositol 3,4-bisphosphate => 1-Phosphatidyl-1D-myo-inositol 3-phosphate. 1-Phosphatidyl-1D-myo-inositol 3,4-bisphosphate + H2O <=> 1-Phosphatidyl-1D-myo-inositol 3-phosphate + Orthophosphate (R07299, EC 3.1.3.66). Catalysed by inositol polyphosphate-4-phosphatase: 118366598, 118373765, 118378614, 118380626, 118382984, inpp4aa, 127916402.
1-Phosphatidyl-1D-myo-inositol 3-phosphate => 1-Phosphatidyl-1D-myo-inositol 3,5-bisphosphate. ATP + 1-Phosphatidyl-1D-myo-inositol 3-phosphate <=> ADP + 1-Phosphatidyl-1D-myo-inositol 3,5-bisphosphate (R05802, EC 2.7.1.150). Catalysed by 1-phosphatidylinositol-3-phosphate 5-kinase: 118366950, 118386357.
1-Phosphatidyl-1D-myo-inositol 3,5-bisphosphate => 1-Phosphatidyl-1D-myo-inositol 5-phosphate. 1-Phosphatidyl-1D-myo-inositol 3,5-bisphosphate + H2O <=> 1-Phosphatidyl-1D-myo-inositol 5-phosphate + Orthophosphate (R10928, EC 3.1.3.95). Catalysed by myotubularin: mtm1, 118392210; myotubularin-related protein 1/2: 118379661, 118390202, 118391797, 118392208; myotubularin-related protein 3/4: mtmr3 (118358224), 118382693, 118391766, 118393083; myotubularin-related protein 6/7/8: 118361174, 118369687, mtmr7a (118372268), 118374438, mtmr8 (118390260); myotubularin-related protein 14: mtmr14 (118388968), 118399711.
1-Phosphatidyl-1D-myo-inositol 5-phosphate => 1-Phosphatidyl-D-myo-inositol 4,5-bisphosphate. ATP + 1-Phosphatidyl-1D-myo-inositol 5-phosphate <=> ADP + 1-Phosphatidyl-D-myo-inositol 4,5-bisphosphate (R05803, EC 2.7.1.149). Catalysed by 1-phosphatidylinositol-5-phosphate 4-kinase: pip4k2ca (118360067), 118360699, 118361683, 118364913, 118377423, 118388666, 118389247.
1-Phosphatidyl-D-myo-inositol 4,5-bisphosphate => Phosphatidylinositol-3,4,5-trisphosphate. ATP + 1-Phosphatidyl-D-myo-inositol 4,5-bisphosphate <=> ADP + Phosphatidylinositol-3,4,5-trisphosphate (R04545, EC 2.7.1.153). Catalysed by phosphatidylinositol-4,5-bisphosphate 3-kinase catalytic subunit alpha/beta/delta: pik3cd (118360982), 118379169, pik3ca (118391499), 118392345, 118394435, 118402342, zgc:158659 (127906907); phosphatidylinositol-4,5-bisphosphate 3-kinase catalytic subunit gamma: si:rp71-17i16.5 (118361037), 118373566, 118392340.
Phosphatidylinositol-3,4,5-trisphosphate => 1-Phosphatidyl-1D-myo-inositol 3,4-bisphosphate. Phosphatidylinositol-3,4,5-trisphosphate + H2O <=> 1-Phosphatidyl-1D-myo-inositol 3,4-bisphosphate + Orthophosphate (R09827, EC 3.1.3.36, 3.1.3.86). Catalysed by inositol polyphosphate 5-phosphatase INPP5B/F: ocrl, 118364265, inpp5b, 118380080; phosphatidylinositol-3,4,5-trisphosphate 5-phosphatase 1: inpp5d (118375340), 118387126; phosphatidylinositol-3,4,5-trisphosphate 5-phosphatase 2: 118363432, 118377231, inppl1a (118381205); inositol polyphosphate 5-phosphatase INPP5E: 118358162, 118393037; synaptojanin: synj1.
1-Phosphatidyl-1D-myo-inositol 3,5-bisphosphate => 1-Phosphatidyl-1D-myo-inositol 3-phosphate. 1-Phosphatidyl-1D-myo-inositol 3,5-bisphosphate + H2O <=> 1-Phosphatidyl-1D-myo-inositol 3-phosphate + Orthophosphate (R12124, EC 3.1.3.-). Catalysed by phosphatidylinositol 3,5-bisphosphate 5-phosphatase: fig4a (118372019).
1-Phosphatidyl-1D-myo-inositol 4-phosphate => 1-Phosphatidyl-D-myo-inositol. 1-Phosphatidyl-1D-myo-inositol 4-phosphate + H2O <=> 1-Phosphatidyl-D-myo-inositol + Orthophosphate (R11680, EC 3.1.3.-). Catalysed by phosphatidylinositol 4-phosphatase: 118364589; phosphatidylinositol 4-phosphatase: inpp5f (118369500), 118402130.
D-myo-Inositol 1,4,5-trisphosphate => 1D-myo-Inositol 1,4-bisphosphate. D-myo-Inositol 1,4,5-trisphosphate + H2O <=> 1D-myo-Inositol 1,4-bisphosphate + Orthophosphate (R03394, EC 3.1.3.56). Catalysed by inositol polyphosphate 5-phosphatase INPP5A: 118358339, 118369550, 118393208, inpp5a; inositol polyphosphate 5-phosphatase INPP5J/K: 118358376, 118384822, 118385193, 118387640, 118393247, 118397234, 127919503.
1D-myo-Inositol 1,4-bisphosphate => myo-Inositol 4-phosphate. 1D-myo-Inositol 1,4-bisphosphate + H2O <=> myo-Inositol 4-phosphate + Orthophosphate (R03393, EC 3.1.3.57). Catalysed by inositol polyphosphate 1-phosphatase: inpp1, 118400426.
myo-Inositol 4-phosphate => myo-Inositol. myo-Inositol 4-phosphate + H2O <=> myo-Inositol + Orthophosphate (R01186, EC 3.1.3.25). Catalysed by myo-inositol-1(or 4)-monophosphatase: 118361457, impa2, 118394366.
D-myo-Inositol 1,4,5-trisphosphate => 1D-myo-Inositol 1,4,5,6-tetrakisphosphate. ATP + D-myo-Inositol 1,4,5-trisphosphate <=> ADP + 1D-myo-Inositol 1,4,5,6-tetrakisphosphate (R05800, EC 2.7.1.151). Catalysed by inositol-polyphosphate multikinase: ipmkb, 118368497.
1D-myo-Inositol 1,4,5,6-tetrakisphosphate => 1D-myo-Inositol 1,3,4,5,6-pentakisphosphate. ATP + 1D-myo-Inositol 1,4,5,6-tetrakisphosphate <=> ADP + 1D-myo-Inositol 1,3,4,5,6-pentakisphosphate (R05801, EC 2.7.1.151). Catalysed by inositol-polyphosphate multikinase: ipmkb, 118368497.
1D-myo-Inositol 1,3,4,5-tetrakisphosphate => D-myo-Inositol 1,4,5-trisphosphate. 1D-myo-Inositol 1,3,4,5-tetrakisphosphate + H2O <=> D-myo-Inositol 1,4,5-trisphosphate + Orthophosphate (R03434, EC 3.1.3.62). Catalysed by multiple inositol-polyphosphate phosphatase / 2,3-bisphosphoglycerate 3-phosphatase: 118357468, 118368431, 118369718.
1D-myo-Inositol 1,3,4-trisphosphate => 1D-myo-Inositol 1,3,4,5-tetrakisphosphate. ATP + 1D-myo-Inositol 1,3,4-trisphosphate <=> ADP + 1D-myo-Inositol 1,3,4,5-tetrakisphosphate (R03428, EC 2.7.1.159). Catalysed by inositol-1,3,4-trisphosphate 5/6-kinase / inositol-tetrakisphosphate 1-kinase: 118362552, 118368256, 118396942, itpk1a.
Phytic acid => 1-Diphosinositol pentakisphosphate. ATP + Phytic acid <=> ADP + 1-Diphosinositol pentakisphosphate (R05799, EC 2.7.4.24). Catalysed by inositol-hexakisphosphate/diphosphoinositol-pentakisphosphate 1-kinase: 118371365, ppip5k1b (118373908), 118381887, ppip5k2 (118387258), 118396389.
1-Diphosinositol pentakisphosphate => 1D-myo-Inositol 1,5-bis(diphosphate) 2,3,4,6-tetrakisphosphate. ATP + 1-Diphosinositol pentakisphosphate <=> ADP + 1D-myo-Inositol 1,5-bis(diphosphate) 2,3,4,6-tetrakisphosphate (R10548, EC 2.7.4.21). Catalysed by inositol-hexakisphosphate 5-kinase: 118374421, 118378272, 118388401, 118388601, 118400136, 118400324.
Phytic acid => 5-PP-InsP5. ATP + Phytic acid <=> ADP + 5-PP-InsP5 (R09087, EC 2.7.4.21). Catalysed by inositol-hexakisphosphate 5-kinase: 118374421, 118378272, 118388401, 118388601, 118400136, 118400324.
5-PP-InsP5 => 1D-myo-Inositol 1,5-bis(diphosphate) 2,3,4,6-tetrakisphosphate. ATP + 5-PP-InsP5 <=> ADP + 1D-myo-Inositol 1,5-bis(diphosphate) 2,3,4,6-tetrakisphosphate (R08964, EC 2.7.4.24). Catalysed by inositol-hexakisphosphate/diphosphoinositol-pentakisphosphate 1-kinase: 118371365, ppip5k1b, 118381887, ppip5k2, 118396389.
D-myo-Inositol 1,3-bisphosphate => Inositol 1-phosphate. D-myo-Inositol 1,3-bisphosphate + H2O <=> Inositol 1-phosphate + Orthophosphate (R03330, EC 3.1.3.64). Catalysed by myotubularin: mtm1, 118392210.
1D-myo-Inositol 3,4,5,6-tetrakisphosphate <=> 1D-myo-Inositol 1,3,4,5,6-pentakisphosphate. ATP + 1D-myo-Inositol 3,4,5,6-tetrakisphosphate <=> ADP + 1D-myo-Inositol 1,3,4,5,6-pentakisphosphate (R03479, EC 2.7.1.134). Catalysed by inositol-1,3,4-trisphosphate 5/6-kinase / inositol-tetrakisphosphate 1-kinase: 118362552, 118368256, 118396942, itpk1a.
D-Glucose 6-phosphate <=> 1D-myo-Inositol 3-phosphate (R07324, EC 5.5.1.4). Catalysed by myo-inositol-1-phosphate synthase: 118363870, 118370270.

[Modules complete in this genome]
Inositol phosphate metabolism, PI=> PIP2 => Ins(1,4,5)P3 => Ins(1,3,4,5)P4 (M00130)
Inositol phosphate metabolism, Ins(1,3,4,5)P4 => Ins(1,3,4)P3 => myo-inositol (M00131)
Inositol phosphate metabolism, Ins(1,3,4)P3 => phytate (M00132)
